# Lipid metabolism > sphingolipid biosynthesis > ceramide kinase

Organism: Schrenkiella parvula
Source: MapMan bin assignment (PLAZA 5.0)

Genes assigned to this bin (2):
- Sp6g13470
- Sp6g13480

Identifier: 5.4.13
Parent bin: Lipid metabolism > sphingolipid biosynthesis
